A KEGG organism pathway
Organism: Methylococcus mesophilus (Prokaryotes > Bacteria > other Gammaproteobacteria > Methylococcus)
Genes are placed on KEGG's reference pathway by orthology. The organism may not use every step.

Reactions
  Cyclohexane-1-carboxylate => trans-4-Hydroxycyclohexanecarboxylate. Cyclohexane-1-carboxylate + 2 Reduced ferredoxin + Oxygen + 2 H+ <=> trans-4-Hydroxycyclohexanecarboxylate + 2 Oxidized ferredoxin + H2O (R13327, EC 1.14.15.40). Catalysed by 3-phenylpropionate/trans-cinnamate dioxygenase ferredoxin reductase component: OOT43_10465; ferredoxin, 2Fe-2S: OOT43_11055, fdx (OOT43_11080), OOT43_11255.
  2-Hydroxymuconate <=> gamma-Oxalocrotonate (R03966, EC 5.3.2.6). Catalysed by 4-oxalocrotonate tautomerase: OOT43_06685.
  2-Carboxy-2,5-dihydro-5-oxofuran-2-acetate <=> 2-Oxo-2,3-dihydrofuran-5-acetate. 2-Carboxy-2,5-dihydro-5-oxofuran-2-acetate <=> 2-Oxo-2,3-dihydrofuran-5-acetate + CO2 (R03470, EC 4.1.1.44). Catalysed by 4-carboxymuconolactone decarboxylase: OOT43_14585.
  Glutaconyl-1-CoA => Crotonoyl-CoA. Glutaconyl-1-CoA <=> Crotonoyl-CoA + CO2 (R03028, EC 1.3.8.6, 7.2.4.5). Catalysed by carboxybiotin decarboxylase: OOT43_08090.

The pathway described above: Benzoate degradation - Methylococcus mesophilus
KEGG pathway mmeo00362
Class: Metabolism > Xenobiotics biodegradation and metabolism
